Pathway: beta-Alanine metabolism - Nocardia mangyaensis
KEGG pathway nsl00410
Organism: Nocardia mangyaensis (Prokaryotes > Bacteria > Actinomycetota > Nocardia)
Genes are placed on KEGG's reference pathway by orthology. The organism may not use every step.
Class: Metabolism > Metabolism of other amino acids

## Reactions
  Propanoyl-CoA <=> Propenoyl-CoA. Propanoyl-CoA + Oxygen <=> Propenoyl-CoA + Hydrogen peroxide (R12356, EC 1.3.3.6). Catalysed by acyl-CoA oxidase: BOX37_15340, BOX37_28235.
  Propenoyl-CoA <=> 3-Hydroxypropionyl-CoA. 3-Hydroxypropionyl-CoA <=> Propenoyl-CoA + H2O (R03045, EC 4.2.1.17). Catalysed by enoyl-CoA hydratase: BOX37_05160, BOX37_22985; 3-hydroxyacyl-CoA dehydrogenase / enoyl-CoA hydratase / 3-hydroxybutyryl-CoA epimerase: BOX37_01270, BOX37_15490.
  3-Oxopropanoate => Acetyl-CoA. 3-Oxopropanoate + CoA + NAD+ <=> Acetyl-CoA + CO2 + NADH + H+ (R00705, EC 1.2.1.18, 1.2.1.27). Catalysed by malonate-semialdehyde dehydrogenase (acetylating) / methylmalonate-semialdehyde dehydrogenase: BOX37_05645, BOX37_21160.
  3-Oxopropanoate => Acetyl-CoA. 3-Oxopropanoate + CoA + NADP+ <=> Acetyl-CoA + CO2 + NADPH + H+ (R00706, EC 1.2.1.18). Catalysed by malonate-semialdehyde dehydrogenase (acetylating) / methylmalonate-semialdehyde dehydrogenase: BOX37_05645, BOX37_21160.
  beta-Alanine <=> 3-Oxopropanoate. beta-Alanine + 2-Oxoglutarate <=> 3-Oxopropanoate + L-Glutamate (R00908, EC 2.6.1.19, 2.6.1.55). Catalysed by 4-aminobutyrate aminotransferase: BOX37_12600; taurine---2-oxoglutarate transaminase: BOX37_21165.
  beta-Alanine => Pantothenate. ATP + (R)-Pantoate + beta-Alanine <=> AMP + Diphosphate + Pantothenate (R02473, EC 6.3.2.1). Catalysed by pantoate--beta-alanine ligase: BOX37_01865.
  L-Aspartate => beta-Alanine. L-Aspartate <=> beta-Alanine + CO2 (R00489, EC 4.1.1.11, 4.1.1.15). Catalysed by aspartate 1-decarboxylase: BOX37_01870, BOX37_24365; glutamate decarboxylase: BOX37_02620.
  5,6-Dihydrouracil <=> 3-Ureidopropionate. 5,6-Dihydrouracil + H2O <=> 3-Ureidopropionate (R02269, EC 3.5.2.2). Catalysed by dihydropyrimidinase: BOX37_11460.
  3-Ureidopropionate <=> beta-Alanine. 3-Ureidopropionate + H2O <=> beta-Alanine + CO2 + Ammonia (R00905, EC 3.5.1.6). Catalysed by beta-ureidopropionase: BOX37_11455; beta-ureidopropionase / N-carbamoyl-L-amino-acid hydrolase: BOX37_13550.
  3-Aminopropanal => beta-Alanine. 3-Aminopropanal + NAD+ + H2O <=> beta-Alanine + NADH + H+ (R00904, EC 1.2.1.3). Catalysed by aldehyde dehydrogenase (NAD+): BOX37_18225, BOX37_21990, BOX37_31475.
  4-Aminobutyraldehyde => 4-Aminobutanoate. 4-Aminobutyraldehyde + NAD+ + H2O <=> 4-Aminobutanoate + NADH + H+ (R02549, EC 1.2.1.3). Catalysed by aldehyde dehydrogenase (NAD+): BOX37_18225, BOX37_21990, BOX37_31475.
  1,3-Diaminopropane => 3-Aminopropanal. 1,3-Diaminopropane + Oxygen + H2O <=> 3-Aminopropanal + Ammonia + Hydrogen peroxide (R03139, EC 1.4.3.21). Catalysed by primary-amine oxidase: BOX37_13200.

## Compounds on the reference map, across all species
Acetyl-CoA; L-Aspartate; Malonyl-CoA; beta-Alanine; Propanoyl-CoA; Uracil; L-Histidine; 3-Oxopropanoate; Spermidine; 4-Aminobutanoate; Malonate; Carnosine; 5,6-Dihydrouracil; 4-Aminobutyraldehyde; Spermine; Propynoate; Pantothenate; Propenoyl-CoA; 1,3-Diaminopropane; 3-Hydroxypropanoate; N-Acetyl-beta-alanine; beta-Alanyl-N(pi)-methyl-L-histidine; beta-Alanyl-CoA; 3-Ureidopropionate; D-4'-Phosphopantothenate; Quinolinate; beta-Alanyl-L-arginine; beta-Alanyl-L-lysine; 3-Aminopropanal; 3-Hydroxypropionyl-CoA; beta-Nitropropanoate; 3-Aminopropiononitrile

## Related pathways
  Fatty acid biosynthesis; Pyrimidine metabolism; Alanine, aspartate and glutamate metabolism; Arginine and proline metabolism; Cyanoamino acid metabolism; Propanoate metabolism; Pantothenate and CoA biosynthesis
